MapMan bin: Enzyme classification > EC_1 oxidoreductases > EC_1.1 oxidoreductase acting on CH-OH group of donor
Species: Physcomitrium patens
Database: MapMan bin assignment (PLAZA 5.0)
Identifier: 50.1.1
Parent bin: Enzyme classification > EC_1 oxidoreductases

Genes assigned to this bin (35):
LOC112273684, LOC112273938, LOC112274402, LOC112275486, LOC112275917, LOC112277466, LOC112279284, LOC112280435, LOC112281009, LOC112281279, LOC112282410, LOC112283486, LOC112283815, LOC112284958, LOC112286339, LOC112286665, LOC112287463, LOC112287777, LOC112289746, LOC112289943, LOC112290038, LOC112290594, LOC112291244, LOC112292366, LOC112293999,
LOC112294581, LOC112295666, Pp3c11_11400, Pp3c23_14310, Pp3c5_2740, Pp3c7_5170, Pp3c9_19790, Pp3s30_80, Pp3s34_681, Pp3s96_80
